5-phospho-alpha-D-ribose 1-diphosphate biosynthesis in Psilopogon haemacephalus

Class: Metabolic intermediate biosynthesis. Proteins placed by automatic annotation (unreviewed entries).

Sub-pathway: 5-phospho-alpha-D-ribose 1-diphosphate from D-ribose 5-phosphate (route I)
Step 1 of 1: ribose-phosphate diphosphokinase (EC 2.7.6.1). Genes: Prps2 (PSIHAE_R05322, A0A7K9BNC2)
  D-ribose 5-phosphate + ATP = 5-phospho-alpha-D-ribose 1-diphosphate + AMP + H(+) [RHEA:15609]
